# Glycine, serine and threonine metabolism - Dickeya chrysanthemi
KEGG pathway dze00260
Organism: Dickeya chrysanthemi (Prokaryotes > Bacteria > Enterobacteria > Dickeya)
The steps and any description are KEGG's general ones. This genome's genes are matched to them by orthology.
Only part of this genome's gene assignments is listed here.
Class: Metabolism > Amino acid metabolism

Glycine cleavage system (module M00621, complete in this genome):
1. Glycine + Lipoylprotein <=> [Protein]-S8-aminomethyldihydrolipoyllysine + CO2 (R03425, EC 1.4.4.2). Catalysed by glycine cleavage system P protein (glycine dehydrogenase): Dd1591_3435.
2. [Protein]-S8-aminomethyldihydrolipoyllysine + Tetrahydrofolate <=> Dihydrolipoylprotein + 5,10-Methylenetetrahydrofolate + Ammonia (R04125, EC 2.1.2.10). Catalysed by glycine cleavage system T protein (aminomethyltransferase): Dd1591_3437.
3. Dihydrolipoylprotein => Lipoylprotein. Dihydrolipoylprotein + NAD+ <=> Lipoylprotein + NADH + H+ (R03815, EC 1.8.1.4). Catalysed by dihydrolipoyl dehydrogenase: Dd1591_0636.
4. From the substrate of step 2: Glycine + Tetrahydrofolate => Ammonia + 5,10-Methylenetetrahydrofolate. Glycine + Tetrahydrofolate + NAD+ <=> 5,10-Methylenetetrahydrofolate + Ammonia + CO2 + NADH + H+ (R01221, EC 1.4.1.27). Catalysed by glycine cleavage system P protein (glycine dehydrogenase): Dd1591_3435; dihydrolipoyl dehydrogenase: Dd1591_0636; glycine cleavage system T protein (aminomethyltransferase): Dd1591_3437; glycine cleavage system H protein: Dd1591_3436.

Threonine biosynthesis, aspartate => homoserine => threonine (module M00018, partly present):
1. L-Aspartate => 4-Phospho-L-aspartate. ATP + L-Aspartate <=> ADP + 4-Phospho-L-aspartate (R00480, EC 2.7.2.4). Catalysed by aspartate kinase: Dd1591_0372; bifunctional aspartokinase / homoserine dehydrogenase 1: Dd1591_0533; bifunctional aspartokinase / homoserine dehydrogenase 2: Dd1591_0121.
2. 4-Phospho-L-aspartate => L-Aspartate 4-semialdehyde. L-Aspartate 4-semialdehyde + Orthophosphate + NADP+ <=> 4-Phospho-L-aspartate + NADPH + H+ (R02291, EC 1.2.1.11). Catalysed by aspartate-semialdehyde dehydrogenase: Dd1591_0219.
3. L-Aspartate 4-semialdehyde <=> L-Homoserine. L-Homoserine + NAD+ <=> L-Aspartate 4-semialdehyde + NADH + H+ (R01773, EC 1.1.1.3). Catalysed by bifunctional aspartokinase / homoserine dehydrogenase 1: Dd1591_0533; bifunctional aspartokinase / homoserine dehydrogenase 2: Dd1591_0121. Alternatively: L-Homoserine + NADP+ <=> L-Aspartate 4-semialdehyde + NADPH + H+ (R01775, EC 1.1.1.3). Catalysed by bifunctional aspartokinase / homoserine dehydrogenase 1: Dd1591_0533; bifunctional aspartokinase / homoserine dehydrogenase 2: Dd1591_0121.
4. L-Homoserine => O-Phospho-L-homoserine. Reaction R01771.
5. O-Phospho-L-homoserine => L-Threonine. O-Phospho-L-homoserine + H2O <=> L-Threonine + Orthophosphate (R01466, EC 4.2.3.1). Catalysed by threonine synthase: Dd1591_0535.

Serine biosynthesis, glycerate-3P => serine (module M00020, partly present):
1. 3-Phospho-D-glycerate <=> 3-Phosphonooxypyruvate. 3-Phospho-D-glycerate + NAD+ <=> 3-Phosphonooxypyruvate + NADH + H+ (R01513, EC 1.1.1.95). Catalysed by D-3-phosphoglycerate dehydrogenase / 2-oxoglutarate reductase: Dd1591_0520, Dd1591_3184.
2. 3-Phosphonooxypyruvate <=> O-Phospho-L-serine. O-Phospho-L-serine + 2-Oxoglutarate <=> 3-Phosphonooxypyruvate + L-Glutamate (R04173, EC 2.6.1.52). Catalysed by phosphoserine aminotransferase: Dd1591_0020, Dd1591_2342.
3. O-Phospho-L-serine => L-Serine. Reaction R00582.

Further reactions:
Glycine <=> L-Serine. 5,10-Methylenetetrahydrofolate + Glycine + H2O <=> Tetrahydrofolate + L-Serine (R00945, EC 2.1.2.1). Catalysed by glycine hydroxymethyltransferase: Dd1591_1093.
L-Serine => Pyruvate. L-Serine <=> Pyruvate + Ammonia (R00220, EC 4.3.1.17). Catalysed by L-serine dehydratase: Dd1591_1241, Dd1591_1985.
L-Allothreonine => L-2-Amino-3-oxobutanoic acid. L-Allothreonine + NADP+ <=> L-2-Amino-3-oxobutanoic acid + NADPH + H+ (R10851, EC 1.1.1.381). Catalysed by 3-hydroxy acid dehydrogenase / malonic semialdehyde reductase: Dd1591_2130.
L-Serine => L-Tryptophan. L-Serine + Indoleglycerol phosphate <=> L-Tryptophan + D-Glyceraldehyde 3-phosphate + H2O (R02722, EC 4.2.1.20). Catalysed by tryptophan synthase alpha chain: Dd1591_2177.
D-Glycerate <=> Hydroxypyruvate. D-Glycerate + NAD+ <=> Hydroxypyruvate + NADH + H+ (R01388, EC 1.1.1.81). Catalysed by glyoxylate/hydroxypyruvate/2-ketogluconate reductase: Dd1591_0038.
D-Glycerate <=> Hydroxypyruvate. D-Glycerate + NADP+ <=> Hydroxypyruvate + NADPH + H+ (R01392, EC 1.1.1.79, 1.1.1.81). Catalysed by glyoxylate/hydroxypyruvate/2-ketogluconate reductase: Dd1591_0038.
D-Glycerate => 2-Phospho-D-glycerate. D-Glycerate + ATP <=> 2-Phospho-D-glycerate + ADP (R08572, EC 2.7.1.165). Catalysed by glycerate 2-kinase: Dd1591_0812.
2-Phospho-D-glycerate <=> 3-Phospho-D-glycerate (R01518, EC 5.4.2.11). Catalysed by 2,3-bisphosphoglycerate-dependent phosphoglycerate mutase: Dd1591_2895; 2,3-bisphosphoglycerate-dependent phosphoglycerate mutase: Dd1591_0528.

Modules complete in this genome:
Glycine cleavage system (M00621)
